Pathway: Spliceosome - Strix uralensis (Ural owl)
KEGG pathway sura03040
Organism: Strix uralensis (Ural owl) (Eukaryotes > Animals > Birds > Strigiformes)
Genes are placed on KEGG's reference pathway by orthology. The organism may not use every step.
Only part of this genome's gene assignments is listed here.
Class: Genetic Information Processing > Transcription

Genes
HSPA8 (141935195): heat shock 70kDa protein 1/6/8 [K03283]
SNW1 (141943364): SNW domain-containing protein 1 [K06063]
PPIE (141954628): peptidyl-prolyl isomerase E (cyclophilin E) [K09564; EC 5.2.1.8]
141953850: peptidyl-prolyl isomerase H (cyclophilin H) [K09567; EC 5.2.1.8]
PRPF19 (141950236): pre-mRNA-processing factor 19 [K10599; EC 2.3.2.27]
SNRPB (141951648): small nuclear ribonucleoprotein B and B' [K11086]
SNRPD1 (141939576): small nuclear ribonucleoprotein D1 [K11087]
SNRPD3 (141951398): small nuclear ribonucleoprotein D3 [K11088]
SNRPA1 (141948517): U2 small nuclear ribonucleoprotein A' [K11092]
SNRPB2 (141941518): U2 small nuclear ribonucleoprotein B'' [K11094]
SNRPE (141954374): small nuclear ribonucleoprotein E [K11097]
SNRPF (141943755): small nuclear ribonucleoprotein F [K11098]
LSM3 (141947620): U6 snRNA-associated Sm-like protein LSm3 [K12622]
LSM4 (141935584): U6 snRNA-associated Sm-like protein LSm4 [K12623]
LSM5 (141939362): U6 snRNA-associated Sm-like protein LSm5 [K12624]
LSM6 (141943014): U6 snRNA-associated Sm-like protein LSm6 [K12625]
LSM7 (141935320): U6 snRNA-associated Sm-like protein LSm7 [K12626]
LSM8 (141944108): U6 snRNA-associated Sm-like protein LSm8 [K12627]
PRPF4 (141952986): U4/U6 small nuclear ribonucleoprotein PRP4 [K12662]
PPIL1 (141954432): peptidyl-prolyl cis-trans isomerase-like 1 [K12733; EC 5.2.1.8]
HNRNPA1 (141936587): heterogeneous nuclear ribonucleoprotein A1/A3 [K12741]
HNRNPA3 (141945247): heterogeneous nuclear ribonucleoprotein A1/A3 [K12741]
DDX46 (141949719): ATP-dependent RNA helicase DDX46/PRP5 [K12811; EC 5.6.2.7]
DHX38 (141949004): pre-mRNA-splicing factor ATP-dependent RNA helicase DHX38/PRP16 [K12815; EC 5.6.2.6]
DHX8 (141953345): ATP-dependent RNA helicase DHX8/PRP22 [K12818; EC 5.6.2.6]
DHX15 (141942514): pre-mRNA-splicing factor ATP-dependent RNA helicase DHX15/PRP43 [K12820; EC 5.6.2.6]
PRPF40A (141945523): pre-mRNA-processing factor 40 [K12821]
RBM25 (141943173): RNA-binding protein 25 [K12822]
TCERG1 (141949970): transcription elongation regulator 1 [K12824]
SF3A1 (141951125): splicing factor 3A subunit 1 [K12825]
SF3A2 (141935449): splicing factor 3A subunit 2 [K12826]
SF3A3 (141954591): splicing factor 3A subunit 3 [K12827]
SF3B1 (141945146): splicing factor 3B subunit 1 [K12828]
SF3B3 (141949027): splicing factor 3B subunit 3 [K12830]
SF3B4 (141936196): splicing factor 3B subunit 4 [K12831]
SF3B5 (141940990): splicing factor 3B subunit 5 [K12832]
SF3B6 (141940503): pre-mRNA branch site protein p14 [K12833]
DDX42 (141953360): ATP-dependent RNA helicase DDX42 [K12835; EC 5.6.2.7]
U2AF2 (141938929): splicing factor U2AF 65 kDa subunit [K12837]
SMNDC1 (141946077): survival of motor neuron-related-splicing factor 30 [K12839]
CHERP (141935272): calcium homeostasis endoplasmic reticulum protein [K12841]
U2SURP (141947017): U2-associated protein SR140 [K12842]
PRPF3 (141936301): U4/U6 small nuclear ribonucleoprotein PRP3 [K12843]
SNU13 (141944451): U4/U6 small nuclear ribonucleoprotein SNU13 [K12845]
SNRNP27 (141935753): U4/U6.U5 tri-snRNP-associated protein 3 [K12846]
USP39 (141935734): U4/U6.U5 tri-snRNP-associated protein 2 [K12847]
ZMAT2 (141949887): U4/U6.U5 tri-snRNP component SNU23 [K12848]
PRPF38A (141946380): pre-mRNA-splicing factor 38A [K12849]
PRPF38B (141946610): pre-mRNA-splicing factor 38B [K12850]
EFTUD2 (141953376): 116 kDa U5 small nuclear ribonucleoprotein component [K12852]
SNRNP200 (141935841): pre-mRNA-splicing helicase BRR2 [K12854; EC 5.6.2.6]
PRPF6 (141951533): pre-mRNA-processing factor 6 [K12855]
PRPF8 (141952737): pre-mRNA-processing factor 8 [K12856]
DDX23 (141936707): ATP-dependent RNA helicase DDX23/PRP28 [K12858; EC 5.6.2.7]
TXNL4A (141944206): U5 snRNP protein, DIM1 family [K12859]
CDC5L (141940477): pre-mRNA-splicing factor CDC5/CEF1 [K12860]
BCAS2 (141954165): pre-mRNA-splicing factor SPF27 [K12861]
PLRG1 (141942742): pleiotropic regulator 1 [K12862]
CWC15 (141939792): protein CWC15 [K12863]
CTNNBL1 (141951586): beta-catenin-like protein 1 [K12864]
CRNKL1 (141941407): crooked neck [K12869]
ISY1 (141947963): pre-mRNA-splicing factor ISY1 [K12870]
RBM22 (141949761): pre-mRNA-splicing factor RBM22/SLT11 [K12872]
BUD31 (141950967): bud site selection protein 31 [K12873]
AQR (141943254): intron-binding protein aquarius [K12874]
RBM8A (141936211): RNA-binding protein 8A [K12876]
MAGOH (141946365): protein mago nashi [K12877]
THOC1 (141947726): THO complex subunit 1 [K12878]
THOC2 (141949431): THO complex subunit 2 [K12879]
THOC3 (141949609): THO complex subunit 3 [K12880]
ALYREF (141952359): THO complex subunit 4 [K12881]
NCBP1 (141937571): nuclear cap-binding protein subunit 1 [K12882]
NCBP2 (141947006): nuclear cap-binding protein subunit 2 [K12883]
141949346: nuclear cap-binding protein subunit 2 [K12883]
RBMX (141949288): heterogeneous nuclear ribonucleoprotein G [K12885]
SRSF1 (141952492): serine/arginine-rich splicing factor 1 [K12890]
SRSF2 (141952005): serine/arginine-rich splicing factor 2/8 [K12891]
SRSF3 (141954266): serine/arginine-rich splicing factor 3 [K12892]
SRSF5 (141943197): serine/arginine-rich splicing factor 4/5/6 [K12893]
141943211: serine/arginine-rich splicing factor 4/5/6 [K12893]
SRSF6 (141951535): serine/arginine-rich splicing factor 4/5/6 [K12893]
SRSF4 (141954609): serine/arginine-rich splicing factor 4/5/6 [K12893]
141941453: serine/arginine-rich splicing factor 7 [K12896]
SRSF7 (141941455): serine/arginine-rich splicing factor 7 [K12896]
TRA2A (141940889): transformer-2 protein [K12897]
TRA2B (141947156): transformer-2 protein [K12897]
EIF4A3 (141941460): ATP-dependent RNA helicase [K13025; EC 5.6.2.7]
FUS (141938629): RNA-binding protein FUS [K13098]
RBMX2 (141949227): RNA-binding motif protein, X-linked 2 [K13107]
SNIP1 (141954511): smad nuclear-interacting protein 1 [K13108]
THOC5 (141951369): THO complex subunit 5 [K13174]
THOC7 (141947695): THO complex subunit 7 [K13176]
141939061: U2 spliceosomal RNA [K14277]
141941948: U2 spliceosomal RNA [K14277]
CASC3 (141953458): protein CASC3 [K14323]
YJU2 (141935458): splicing factor YJU2 [K28527]
